Coenzyme metabolism > FMN/FAD biosynthesis > lumazine synthase (RibE)
Aegilops tauschii, MapMan bin assignment (PLAZA 5.0)

Identifier: 7.10.7
Parent bin: Coenzyme metabolism > FMN/FAD biosynthesis

Genes assigned to this bin (1):
- AET2Gv20793500
